Pathway: Acarbose and validamycin biosynthesis - Paenibacillus chitinolyticus
KEGG pathway pchi00525
Organism: Paenibacillus chitinolyticus (Prokaryotes > Bacteria > Bacilli > Paenibacillus)
Genes are placed on KEGG's reference pathway by orthology. The organism may not use every step.
Class: Metabolism > Biosynthesis of other secondary metabolites

## Reactions
  D-Glucose 1-phosphate => dTDP-glucose. dTTP + D-Glucose 1-phosphate <=> Diphosphate + dTDP-glucose (R02328, EC 2.7.7.24). Catalysed by glucose-1-phosphate thymidylyltransferase: PC41400_05065, PC41400_25135.
  dTDP-glucose => dTDP-4-oxo-6-deoxy-D-glucose. dTDP-glucose <=> dTDP-4-oxo-6-deoxy-D-glucose + H2O (R06513, EC 4.2.1.46). Catalysed by dTDP-glucose 4,6-dehydratase: rfbB (PC41400_05075), rfbB (PC41400_25130).

## Compounds on the reference map, across all species
D-Glucose 1-phosphate; dTDP-glucose; dTDP-4-amino-4,6-dideoxy-D-glucose; Acarbose; dTDP-4-oxo-6-deoxy-D-glucose; Validamycin A; 2-epi-5-epi-Valiolone; 2-epi-5-epi-Valiolone 7-phosphate; 5-epi-Valiolone 7-phosphate; 5-epi-Valiolone; 2-Keto-5-epi-valiolone; Valienone; Valienone 7-phosphate; Salbostatin; Cetoniacytone A; Validoxylamine A; alpha-D-Sedoheptulopyranose 7-phosphate; Acarbose 7IV-phosphate; 5-epi-Valiolol 7-phosphate; 1-epi-Valienol 7-phosphate; 1,7-Diphospho-1-epi-valienol; NDP-1-epi-valienol 7-phosphate; dTDP-acarviose-7-phosphate; 1-epi-Valienol 1-phosphate; NDP-1-epi-valienol; Salbostatin 6'-phosphate; Validamine 7-phosphate; Validone 7-phosphate; Validoxylamine A 7'-phosphate; 2-Amino-5-epi-valiolone; 2-Aminovalienone; Cetoniacytone B; Validamycin B; Valienol 1-phosphate; GDP-valienol; Valienol 7-phosphate

## Related pathways
  Pentose phosphate pathway; Amino sugar and nucleotide sugar metabolism
